Pathway: O-Antigen repeat unit biosynthesis - Chlorobium limicola
KEGG pathway cli00542
Organism: Chlorobium limicola (Prokaryotes > Bacteria > Chlorobiota > Chlorobium)
Derived from the reference map by orthology, which does not show that the pathway is active here.
Class: Metabolism > Glycan biosynthesis and metabolism

Genes:
  Clim_1905: glycosyl transferase family 4 [K02851; EC 2.7.8.33, 2.7.8.35]
